Trehalose biosynthesis in Sphingomonas desiccabilis

Class: Glycan biosynthesis. Proteins placed by automatic annotation (unreviewed entries).

Member: trehalose-phosphatase (EC 3.1.3.12). Genes: otsB (EO081_11345, A0A4Q2ITT0)
  alpha,alpha-trehalose 6-phosphate + H2O = alpha,alpha-trehalose + phosphate [RHEA:23420]
Other members. Genes: treZ (EO081_09710, A0A4Q2ISU9)
